Clusters of the STRING functional association network
Organism: Bradyrhizobium elkanii

Regulation of nitrogen utilization, and Ammonia transport: KIU53579.1, KIU53581.1, glnK_2, amt, KIU50114.1, KIU50115.1, glnK_1, KIU50118.1, glnD, KIU45835.1, glnB
Regulation of nitrogen utilization, and Ammonia transport: KIU53581.1, amt, glnK_1, KIU50118.1, glnD, glnB
Nickel cation binding: ureC, ureF, ureG, ureB, ureA, ureD
Mostly uncharacterized, incl. Deacetylase Atu3266-like, and ABC transporter C-terminal domain: KIU50647.1, KIU50648.1, KIU49856.1, KIU49313.1, KIU48702.1, KIU48703.1, KIU46432.1, KIU46433.1, KIU43157.1, KIU43158.1, KIU43582.1
Mixed, incl. ABC transporter C-terminal domain, and Alanine racemase, N-terminal: KIU49856.1, KIU48702.1, KIU48703.1, KIU43157.1, KIU43158.1, KIU43582.1
Mixed, incl. Zinc chaperone CobW-like, C-terminal, and Amidohydrolase 3: KIU52580.1, KIU52585.1, KIU52243.1, KIU52270.1, KIU51098.1, KIU51065.1, KIU51066.1, KIU50790.1, KIU50898.1, KIU50792.1, KIU50793.1, KIU45870.1, KIU45871.1, KIU45476.1, KIU45566.1, KIU43629.1, KIU43437.1, KIU43438.1
Mixed, incl. Tubulin/FtsZ-like, C-terminal domain, and Methyltransferase FkbM domain: KIU52580.1, KIU52585.1, KIU52243.1, KIU52270.1, KIU45870.1, KIU45871.1
Amidohydrolase 3, and Zinc chaperone CobW-like, C-terminal: KIU51098.1, KIU51065.1, KIU51066.1, KIU45476.1, KIU45566.1
Bacterial extracellular solute-binding protein, family 7, and Tripartite ATP-independent periplasmic transporter, DctM component: KIU53626.1, KIU53622.1, KIU53623.1, KIU52929.1, KIU52930.1, KIU52931.1, KIU48322.1, KIU48323.1, KIU47368.1, KIU47212.1, KIU47213.1, KIU46943.1, KIU46944.1, KIU46800.1, KIU44253.1, KIU43829.1, KIU43830.1, KIU43831.1, KIU44254.1, KIU43905.1, KIU43906.1, KIU44274.1, KIU43967.1, KIU44285.1, KIU44109.1, KIU44173.1, KIU44326.1, KIU42871.1, KIU43542.1, KIU42872.1, KIU43555.1, KIU43190.1, KIU43191.1, KIU43296.1, KIU43297.1, KIU43302.1, KIU43303.1
Bacterial extracellular solute-binding protein, family 7, and Tripartite ATP-independent periplasmic transporters, DctQ component: KIU53626.1, KIU53622.1, KIU53623.1, KIU52929.1, KIU52930.1, KIU52931.1, KIU48322.1, KIU48323.1, KIU46943.1, KIU46944.1, KIU46800.1, KIU44253.1, KIU43829.1, KIU43830.1, KIU43831.1, KIU44254.1, KIU43905.1, KIU43906.1, KIU44274.1, KIU43967.1, KIU44285.1, KIU44109.1, KIU42871.1, KIU43542.1, KIU42872.1, KIU43555.1, KIU43296.1, KIU43297.1, KIU43302.1, KIU43303.1
Bacterial extracellular solute-binding protein, family 7, and Tripartite ATP-independent periplasmic transporters, DctQ component: KIU53626.1, KIU53622.1, KIU53623.1, KIU52929.1, KIU52930.1, KIU52931.1, KIU48322.1, KIU48323.1, KIU46943.1, KIU46944.1, KIU46800.1, KIU44253.1, KIU43829.1, KIU43830.1, KIU43831.1, KIU44254.1, KIU43905.1, KIU43906.1, KIU44274.1, KIU43967.1, KIU44285.1, KIU42871.1, KIU43542.1, KIU42872.1, KIU43555.1
TRAP transporter solute receptor DctP, and Tripartite ATP-independent periplasmic transporters, DctQ component: KIU52929.1, KIU52930.1, KIU52931.1, KIU48322.1, KIU48323.1, KIU46943.1, KIU46944.1, KIU46800.1, KIU44253.1, KIU43905.1, KIU43906.1, KIU44274.1, KIU43967.1, KIU44285.1, KIU42871.1, KIU43542.1, KIU42872.1, KIU43555.1
TRAP transporter solute receptor DctP, and Tripartite ATP-independent periplasmic transporters, DctQ component: KIU52929.1, KIU52930.1, KIU52931.1, KIU48322.1, KIU48323.1, KIU44253.1, KIU43905.1, KIU43906.1, KIU44274.1, KIU43967.1, KIU44285.1
TRAP transporter large membrane protein DctM, and TRAP transporter solute receptor DctP: KIU48322.1, KIU48323.1, KIU44253.1, KIU43967.1, KIU44285.1
TRAP C4-dicarboxylate transport system permease, fused DctM-DctQ, and TRAP transporter solute receptor, TAXI family: KIU47368.1, KIU47212.1, KIU47213.1, KIU43190.1, KIU43191.1
Mixed, incl. Tripartite tricarboxylate transporter family receptor, and Protein of unknown function DUF1468: KIU52563.1, KIU52566.1, KIU52567.1, KIU51301.1, KIU51284.1, KIU49282.1, KIU49283.1, KIU49284.1, KIU49006.1, KIU48425.1, KIU48282.1, KIU48283.1, KIU47573.1, KIU47574.1, KIU47768.1, KIU47252.1, KIU47253.1, KIU47254.1, KIU46487.1, KIU45818.1, KIU45819.1, KIU45822.1, KIU45823.1, KIU45986.1, KIU44733.1, KIU44902.1, KIU43954.1, KIU43955.1, KIU43956.1, KIU42876.1, KIU42877.1, KIU42881.1, KIU43050.1, KIU43063.1, KIU43064.1, KIU43065.1, KIU43273.1
Tripartite tricarboxylate transporter family receptor, and Protein of unknown function DUF1468: KIU52563.1, KIU52566.1, KIU52567.1, KIU51301.1, KIU51284.1, KIU49282.1, KIU49283.1, KIU49284.1, KIU49006.1, KIU48425.1, KIU48282.1, KIU48283.1, KIU47573.1, KIU47574.1, KIU47768.1, KIU46487.1, KIU44733.1, KIU44902.1, KIU43954.1, KIU43955.1, KIU43956.1, KIU42876.1, KIU42877.1, KIU42881.1, KIU43050.1, KIU43063.1, KIU43064.1, KIU43065.1, KIU43273.1
Tripartite tricarboxylate transporter family receptor, and Protein of unknown function DUF1468: KIU52563.1, KIU52566.1, KIU52567.1, KIU51301.1, KIU51284.1, KIU49282.1, KIU49283.1, KIU49284.1, KIU49006.1, KIU47573.1, KIU47574.1, KIU47768.1, KIU46487.1, KIU44733.1, KIU44902.1, KIU43954.1, KIU43955.1, KIU43956.1, KIU43050.1, KIU43063.1, KIU43064.1, KIU43065.1, KIU43273.1
Tripartite tricarboxylate transporter family receptor, and Protein of unknown function DUF1468: KIU52563.1, KIU52566.1, KIU52567.1, KIU51284.1, KIU49282.1, KIU49283.1, KIU49284.1, KIU49006.1, KIU46487.1, KIU44733.1, KIU44902.1, KIU43954.1, KIU43955.1, KIU43956.1, KIU43050.1, KIU43063.1, KIU43064.1, KIU43065.1
Mixed, incl. Protein of unknown function DUF1468, and Tripartite tricarboxylate transporter TctA family: KIU52563.1, KIU52566.1, KIU52567.1, KIU51284.1, KIU44902.1, KIU43954.1, KIU43955.1, KIU43956.1, KIU43063.1, KIU43064.1, KIU43065.1
Protein of unknown function DUF1468, and Tripartite tricarboxylate transporter TctA family: KIU52563.1, KIU52566.1, KIU52567.1, KIU43063.1, KIU43064.1, KIU43065.1
Transglycosylase, and Carboxypeptidase: pbpC, dac, KIU47965.1, KIU47333.1, KIU45274.1
Mixed, incl. Oxidoreductase activity, acting on X-H and Y-H to form an X-Y bond, and SPOR domain: KIU45818.1, KIU45819.1, KIU45822.1, KIU45823.1, KIU45986.1
Mixed, incl. Structural constituent of chromatin, and HI0933-like protein: KIU51773.1, KIU51774.1, KIU49588.1, KIU49589.1, KIU49590.1, KIU49591.1, KIU49162.1, KIU49305.1, rlmJ, cspA_1, KIU43583.1, KIU43161.1, KIU43584.1
Mixed, incl. HI0933-like protein, and Structural constituent of chromatin: KIU51773.1, KIU51774.1, KIU43583.1, KIU43161.1, KIU43584.1
Mixed, incl. Ethanolamine ammonia-lyase activity, and Methyltransferase, class B: KIU52769.1, KIU52770.1, KIU52749.1, KIU52750.1, KIU52751.1, KIU48982.1, KIU49012.1, KIU48983.1, KIU45189.1, KIU45190.1, KIU45191.1, KIU44668.1
Mixed, incl. Ethanolamine ammonia-lyase activity, and Methyltransferase, class B: KIU48982.1, KIU49012.1, KIU48983.1, KIU45189.1, KIU45190.1, KIU45191.1
Mixed, incl. Acetyltransferase (GNAT) family: KIU52769.1, KIU52770.1, KIU52749.1, KIU52750.1, KIU52751.1, KIU44668.1
Mixed, incl. Chromate transport, and Integral membrane protein YjbE: KIU53903.1, KIU53221.1, KIU53222.1, KIU53223.1, KIU53224.1, KIU53229.1, KIU53225.1, KIU51225.1, KIU51226.1, KIU51227.1, KIU50141.1, KIU48443.1, actP, KIU46059.1, KIU45945.1, KIU45957.1, KIU45958.1, KIU44772.1, KIU43597.1, KIU43275.1
Mixed, incl. Chromate transport, and Protein of unknown function (DUF1419): KIU53221.1, KIU53222.1, KIU53223.1, KIU53224.1, KIU53229.1, KIU53225.1, KIU51225.1, KIU51226.1, KIU51227.1, KIU45957.1, KIU45958.1, KIU44772.1
Chromate transporter, and RNA polymerase binding: KIU51225.1, KIU51226.1, KIU51227.1, KIU45957.1, KIU45958.1
Mixed, incl. Chromate transport, and Protein of unknown function (DUF1419): KIU53221.1, KIU53222.1, KIU53223.1, KIU53224.1, KIU53229.1, KIU53225.1
Mixed, incl. Integral membrane protein YjbE, and Sodium/solute symporter, conserved site: KIU53903.1, KIU50141.1, KIU48443.1, actP, KIU46059.1, KIU45945.1, KIU43597.1, KIU43275.1
Mostly uncharacterized, incl. Secretion by the type IV secretion system, and Uncharacterized conserved protein (DUF2285): KIU54252.1, KIU54071.1, KIU54072.1, KIU53691.1, KIU53664.1, KIU53665.1, KIU53656.1, KIU53657.1, KIU53658.1, KIU53659.1, KIU53660.1, KIU53661.1, KIU53666.1, KIU53662.1, KIU53397.1, KIU52350.1, KIU50421.1, KIU50288.1, KIU50289.1, KIU50290.1, KIU50291.1, KIU50292.1, KIU50293.1, KIU50294.1, KIU50295.1, KIU50296.1, KIU50297.1, KIU50298.1, KIU50299.1, KIU50300.1, KIU50422.1, KIU50302.1, KIU50303.1, KIU50304.1, KIU50305.1, KIU50423.1, KIU50318.1, KIU49886.1, KIU49887.1, KIU49888.1, KIU49917.1, KIU49889.1, KIU49890.1, KIU49891.1, KIU49892.1, KIU49893.1, KIU49894.1, KIU49895.1, KIU49918.1, KIU49896.1, KIU49897.1, KIU49898.1, KIU49902.1, KIU49903.1, KIU48843.1, KIU48756.1
Mostly uncharacterized, incl. Uncharacterized conserved protein (DUF2285), and Secretion by the type IV secretion system: KIU54252.1, KIU54071.1, KIU54072.1, KIU53691.1, KIU53664.1, KIU53665.1, KIU53656.1, KIU53657.1, KIU53658.1, KIU53659.1, KIU53660.1, KIU53661.1, KIU53666.1, KIU53662.1, KIU52350.1, KIU50421.1, KIU50288.1, KIU50289.1, KIU50290.1, KIU50291.1, KIU50292.1, KIU50293.1, KIU50294.1, KIU50295.1, KIU50296.1, KIU50297.1, KIU50298.1, KIU50299.1, KIU50300.1, KIU50422.1, KIU50302.1, KIU50303.1, KIU50304.1, KIU50305.1, KIU50423.1, KIU49888.1, KIU49917.1, KIU49889.1, KIU49890.1, KIU49891.1, KIU49892.1, KIU49893.1, KIU49894.1, KIU49895.1, KIU49918.1, KIU49896.1, KIU49902.1, KIU49903.1, KIU48843.1
Mixed, incl. Uncharacterized conserved protein (DUF2285), and Secretion by the type IV secretion system: KIU54252.1, KIU54071.1, KIU54072.1, KIU53691.1, KIU53664.1, KIU53665.1, KIU53656.1, KIU53657.1, KIU53658.1, KIU53659.1, KIU53660.1, KIU53661.1, KIU53666.1, KIU53662.1, KIU50421.1, KIU50288.1, KIU50289.1, KIU50290.1, KIU50291.1, KIU50292.1, KIU50293.1, KIU50294.1, KIU50295.1, KIU50296.1, KIU50297.1, KIU50298.1, KIU49888.1, KIU49917.1, KIU49889.1, KIU49890.1, KIU49891.1, KIU49892.1, KIU49893.1, KIU49894.1, KIU49895.1, KIU49918.1, KIU49896.1, KIU49902.1, KIU49903.1, KIU48843.1
Mixed, incl. Secretion by the type IV secretion system, and Protein of unknown function (DUF736): KIU54252.1, KIU54071.1, KIU54072.1, KIU53691.1, KIU53664.1, KIU53665.1, KIU53656.1, KIU53657.1, KIU53658.1, KIU53659.1, KIU53660.1, KIU53661.1, KIU53666.1, KIU53662.1, KIU50298.1, KIU49888.1, KIU49917.1, KIU49889.1, KIU49890.1, KIU49891.1, KIU49892.1, KIU49893.1, KIU49894.1, KIU49895.1, KIU49918.1, KIU49896.1, KIU49902.1, KIU49903.1, KIU48843.1
Mixed, incl. Secretion by the type IV secretion system, and Cytoplasmic side of membrane: KIU54252.1, KIU54071.1, KIU54072.1, KIU53691.1, KIU50298.1, KIU49888.1, KIU49917.1, KIU49889.1, KIU49890.1, KIU49891.1, KIU49892.1, KIU49893.1, KIU49894.1, KIU49895.1, KIU49918.1, KIU49896.1, KIU49902.1, KIU49903.1, KIU48843.1
Mixed, incl. Secretion by the type IV secretion system, and Response to virus: KIU54252.1, KIU54071.1, KIU54072.1, KIU49888.1, KIU49917.1, KIU49889.1, KIU49890.1, KIU49891.1, KIU49892.1, KIU49893.1, KIU49894.1, KIU49895.1, KIU49918.1, KIU49896.1
Mixed, incl. Secretion by the type IV secretion system, and Response to virus: KIU49917.1, KIU49889.1, KIU49891.1, KIU49893.1, KIU49894.1, KIU49895.1, KIU49896.1
